Heme synthesis in Propionibacterium avidum ATCC 25577
Subsystem of AGORA2 Propionibacterium avidum ATCC 25577, a genome-scale metabolic model of Propionibacterium avidum ATCC 25577, version 2.01. It holds 10 reactions and 11 genes.
Reactions are grouped by the subsystem they have in other AGORA2 strains.

- L-Glutamate 1-semialdehyde <=> 5-Amino-4-oxopentanoate in the cytoplasm. glutamate-1-semialdehyde aminotransferase (EC 5.4.3.8), encoded by HMPREF9153_RS06550.
- 2 5-Amino-4-oxopentanoate => 2 Water + proton + Porphobilinogen in the cytoplasm. Porphobilinogen Synthase (EC 4.2.1.24), encoded by HMPREF9153_RS06555.
- Water + 4 Porphobilinogen => Hydroxymethylbilane + 4 Ammonium in the cytoplasm. Hydroxymethylbilane Synthase (EC 2.5.1.61, 4.3.1.8), encoded by HMPREF9153_RS06565.
- Hydroxymethylbilane => Water + Uroporphyrinogen III in the cytoplasm. Uroporphyrinogen-Iii Synthase (EC 4.2.1.75), encoded by HMPREF9153_RS06645 or HMPREF9153_RS06560.
- 4 proton + Uroporphyrinogen III => 4 Carbon dioxide + Coproporphyrinogen III in the cytoplasm. Uroporphyrinogen Decarboxylase (Uroporphyrinogen Iii) (EC 4.1.1.37), encoded by HMPREF9153_RS06575.
- Coproporphyrinogen III + 2 proton + O2 => 2 Carbon dioxide + 2 Water + Protoporphyrinogen IX in the cytoplasm. Coproporphyrinogen Oxidase (O2 Required) (EC 1.3.3.3), encoded by HMPREF9153_RS09910.
- 3 O2 + 2 Protoporphyrinogen IX => 6 Water + 2 Protoporphyrin in the cytoplasm. protoporphyrin hydrolase (EC 1.3.3.4), encoded by HMPREF9153_RS06570 or HMPREF9153_RS03390.
- Fe2+ + Protoporphyrin => 2 proton + Protoheme in the cytoplasm. Ferrochelatase, Cytosol, encoded by HMPREF9153_RS06585.
- Farnesyl diphosphate + Water + Protoheme => Heme O + Diphosphate in the cytoplasm. Heme O synthase (EC 2.5.1.-), encoded by HMPREF9153_RS00905.
- UroporphyrinogenI + 4 proton => 4 Carbon dioxide + Coproporphyrinogen I in the cytoplasm. uroporphyrinogen decarboxylase (uroporphyrinogen I) (EC 4.1.1.37), encoded by HMPREF9153_RS06575.

Genes: HMPREF9153_RS09910, HMPREF9153_RS06585, HMPREF9153_RS06550, HMPREF9153_RS00905, HMPREF9153_RS06565, HMPREF9153_RS06555, HMPREF9153_RS06570, HMPREF9153_RS03390, HMPREF9153_RS06645, HMPREF9153_RS06560, HMPREF9153_RS06575